FMN biosynthesis in Scandinavium goeteborgense

Class: Cofactor biosynthesis. Proteins placed by automatic annotation (unreviewed entries).

Sub-pathway: FMN from riboflavin (ATP route)
Step 1 of 1: riboflavin kinase (EC 2.7.1.26); FAD synthase (EC 2.7.7.2). Genes: EC847_104158 (A0A4R6EL48)
  riboflavin + ATP = FMN + ADP + H(+) [RHEA:14357]
  FMN + ATP + H(+) = FAD + diphosphate [RHEA:17237]
